Gut microbiome atlas model msp_0895: Aminoacyl-tRNA biosynthesis
Organism: Acetobacter sp. CAG:977 (metagenomic species pangenome msp_0895)
16 reactions.
The model file names no subsystems; reactions are grouped by the subsystem or pathway that their identifiers have in BiGG, VMH, KEGG or MetaCyc, so a group may be only a fragment of its pathway.

- ATP + H+ + L-Tyrosine + tRNA(Tyr) -> PPi + AMP + L-Tyrosyl-tRNA(Tyr) in the cytosol. L-Tyrosine:tRNA(Tyr) ligase (AMP-forming) (EC 6.1.1.1), no gene assigned.
- ATP + L-Alanine + H+ + tRNA(Ala) -> PPi + AMP + L-Alanyl-tRNA in the cytosol. L-Alanine:tRNA(Ala) ligase (AMP-forming) (EC 6.1.1.7), no gene assigned.
- ATP + L-Arginine + H+ + tRNA(Arg) -> PPi + AMP + L-Arginyl-tRNA in the cytosol. L-Arginine:tRNA(Arg) ligase (AMP-forming) (EC 6.1.1.19), no gene assigned.
- ATP + H+ + L-Cysteine + tRNA(Cys) -> PPi + AMP + L-Cysteinyl-tRNA(Cys) in the cytosol. L-Cysteine:tRNA(Cys) ligase (AMP-forming) (EC 6.1.1.16), no gene assigned.
- ATP + Glycine + H+ + tRNA(Gly) -> PPi + AMP + Glycyl-tRNA(Gly) in the cytosol. Glycine:tRNA(Gly) ligase (AMP-forming) (EC 6.1.1.14), no gene assigned.
- ATP + H+ + L-Histidine + tRNA(His) -> PPi + AMP + L-Histidyl-tRNA(His) in the cytosol. L-Histidine:tRNA(His) ligase (AMP-forming) (EC 6.1.1.21), no gene assigned.
- ATP + H+ + L-Isoleucine + tRNA(Ile) -> PPi + AMP + L-Isoleucyl-tRNA(Ile) in the cytosol. L-Isoleucine:tRNA(Ile) ligase (AMP-forming) (EC 6.1.1.5), no gene assigned.
- ATP + H+ + L-Leucine + tRNA(Leu) -> PPi + AMP + L-Leucyl-tRNA in the cytosol. L-Leucine:tRNA(Leu) ligase (AMP-forming) (EC 6.1.1.4), no gene assigned.
- ATP + L-Methionine + H+ + tRNA(Met) -> PPi + AMP + L-Methionyl-tRNA in the cytosol. L-Methionine:tRNAMet ligase (AMP-forming) (EC 6.1.1.10), no gene assigned.
- ATP + L-Phenylalanine + H+ + tRNA(Phe) -> PPi + AMP + L-Phenylalanyl-tRNA(Phe) in the cytosol. L-Phenylalanine:tRNA(Ala) ligase (AMP-forming) (EC 6.1.1.20), no gene assigned.
- ATP + H+ + L-Proline + tRNA(Pro) -> PPi + AMP + L-Prolyl-tRNA(Pro) in the cytosol. L-Proline:tRNA(Pro) ligase (AMP-forming) (EC 6.1.1.15), no gene assigned.
- ATP + L-Serine + tRNA(Ser) -> PPi + AMP + L-Seryl-tRNA(Ser) in the cytosol. L-Serine:tRNA(Ser) ligase (AMP-forming) (EC 6.1.1.11), no gene assigned.
- ATP + L-Threonine + tRNA(Thr) -> PPi + AMP + L-Threonyl-tRNA(Thr) in the cytosol. L-Threonine:tRNA(Thr) ligase (AMP-forming) (EC 6.1.1.3), no gene assigned.
- ATP + L-Tryptophan + H+ + tRNA(Trp) -> PPi + AMP + L-Tryptophanyl-tRNA(Trp) in the cytosol. L-Tryptophan -tRNA(Trp) ligase (AMP-forming) (EC 6.1.1.2), no gene assigned.
- ATP + H+ + L-Valine + tRNA(Val) -> PPi + AMP + L-Valyl-tRNA(Val) in the cytosol. L-Valine:tRNAVal ligase (AMP-forming) (EC 6.1.1.9), no gene assigned.
- ATP + L-Aspartate + H+ + tRNA(Asp) -> PPi + AMP + L-Aspartyl-tRNA(Asp) in the cytosol. L-Aspartate:tRNA(Asp) ligase (AMP-forming) (EC 6.1.1.12, 6.1.1.23), no gene assigned.